Urea degradation in Tianweitania populi

Class: Nitrogen metabolism. Proteins placed by automatic annotation (unreviewed entries).

Sub-pathway: CO(2) and NH(3) from urea (urease route)
Step 1 of 1: urease (EC 3.5.1.5). Genes: ureA (GCM10016234_36900, A0A8J3DRN3), ureB (GCM10016234_36880, A0A8J3GM82), ureC (GCM10016234_36870, A0A8J3GMD6)
  urea + 2 H2O + H(+) = hydrogencarbonate + 2 NH4(+) [RHEA:20557]
